One subsystem of EMBL GEMs Bacillus korlensis NBRC 107688, a genome-scale metabolic model of Bacillus korlensis NBRC 107688: 14 reactions and 10 genes.
The model file names no subsystems; reactions are grouped by the subsystem or pathway that their identifiers have in BiGG, VMH, KEGG or MetaCyc, so a group may be only a fragment of its pathway.

reaction | equation | compartment | EC | gene rule | PMID
3  nucleotidase  3  AMP | H2O + 3'-AMP -> Adenosine + Phosphate | cytosol | 3.1.3.6 | WP_066059503.1 | -
3  nucleotidase  3  UMP | H2O + 3'-UMP -> Phosphate + Uridine | cytosol | 3.1.3.6 | WP_066059503.1 | -
3  nucleotidase  3  cMP | H2O + 3'-cmp -> Cytidine + Phosphate | cytosol | 3.1.3.6 | WP_066059503.1 | -
3  nucleotidase  guanosine 3  phosphate | H2O + 3'-GMP -> Guanosine + Phosphate | cytosol | 3.1.3.6 | WP_066059503.1 | -
Deoxycytidine kinase | ATP + Deoxycytidine -> ADP + DCMP + H+ | cytosol | 2.7.1.145, 2.7.1.213, 2.7.1.74 | WP_066060119.1 | -
Deoxyinosine kinase | ATP + Deoxyinosine -> ADP + DIMP | cytosol | - | WP_066060120.1 | -
NAD kinase  GTP | GTP + NAD+ -> GDP + H+ + NADP+ | cytosol | 2.7.1.23 | WP_066054883.1 | -
NAD kinase  dATP | DATP + NAD+ -> DADP + H+ + NADP+ | cytosol | 2.7.1.23 | WP_066054883.1 | -
NAD kinase  dGTP | DGTP + NAD+ -> DGDP + H+ + NADP+ | cytosol | 2.7.1.23 | WP_066054883.1 | -
NAD kinase  dCTP | DCTP + NAD+ -> DCDP + H+ + NADP+ | cytosol | 2.7.1.23 | WP_066054883.1 | -
NAD kinase  dTTP | DTTP + NAD+ -> DTDP + H+ + NADP+ | cytosol | 2.7.1.23 | WP_066054883.1 | -
Phosphoribosylformylglycinamidine synthase | ATP + N2-Formyl-N1-(5-phospho-D-ribosyl)glycinamide + L-Glutamine + H2O -> ADP + 2-(Formamido)-N1-(5-phospho-D-ribosyl)acetamidine + L-Glutamate + 2 H+ + Phosphate | cytosol | 6.3.5.3 | WP_066057840.1 and WP_066057843.1 and WP_066057846.1 | -
Phosphoribosylaminoimidazole synthetase | ATP + 2-(Formamido)-N1-(5-phospho-D-ribosyl)acetamidine -> ADP + 5-amino-1-(5-phospho-D-ribosyl)imidazole + H+ + Phosphate | cytosol | 6.3.3.1 | WP_066057836.1 | -
Uricase | 2 H2O + O2 + Urate -> Allantoin + CO2 + Hydrogen peroxide | cytosol | 1.7.3.3 | WP_066047738.1 or WP_066047742.1 | -

Subsystem: Nucleotides and nucleic acids